EMBL GEMs Mycobacterium aromaticivorans JS19b1 JCM 16368: Folate Metabolism
Organism: Mycobacterium aromaticivorans JS19b1 JCM 16368
13 reactions and 14 genes.
The model file names no subsystems; reactions are grouped by the subsystem or pathway that their identifiers have in BiGG, VMH, KEGG or MetaCyc, so a group may be only a fragment of its pathway.

reaction | equation | compartment | EC | gene rule | PMID
FOLR2: Folate reductase | Nicotinamide adenine dinucleotide phosphate - reduced + Folate → 7,8-Dihydrofolate + Nicotinamide adenine dinucleotide phosphate | cytosol | 1.5.1.3 | WP_036338725.1 | -
GCALDD: Glycolaldehyde dehydrogenase | Glycolaldehyde + H2O + Nicotinamide adenine dinucleotide → Glycolate + 2 H+ + Nicotinamide adenine dinucleotide - reduced | cytosol | 1.2.1.21 | WP_036346776.1 or WP_051660320.1 | -
HPPK: 2-amino-4-hydroxy-6-hydroxymethyldihydropteridine diphosphokinase | ATP + 2 Amino 4 hydroxy 6 hydroxymethyl 7 8 dihydropteridine → AMP + H+ + 2 Amino 4 hydroxy 6 hydroxymethyl 7 8 dihydropteridine diphosphate | cytosol | - | WP_036341789.1 | -
FOLD3: Dihydropteroate synthase | 4-Aminobenzoate + 2 Amino 4 hydroxy 6 hydroxymethyl 7 8 dihydropteridine diphosphate → Dihydropteroate + Diphosphate | cytosol | 2.5.1.15 | WP_036343810.1 or WP_081845058.1 | -
FOMETRi: Aminomethyltransferase | 5-Formyltetrahydrofolate + H+ → H2O + 5,10-Methenyltetrahydrofolate | cytosol | 2.1.2.10 | WP_036347547.1 or WP_081845031.1 | -
MTHFC: Methenyltetrahydrofolate cyclohydrolase | H2O + 5,10-Methenyltetrahydrofolate ⇌ 10-Formyltetrahydrofolate + H+ | cytosol | 3.5.4.9 | WP_036346073.1 | -
FTHFD: Formyltetrahydrofolate deformylase | 10-Formyltetrahydrofolate + H2O → Formate + H+ + 5,6,7,8-Tetrahydrofolate | cytosol | 3.5.1.10 | WP_081845195.1 | -
GLYCL: Glycine Cleavage System | Glycine + Nicotinamide adenine dinucleotide + 5,6,7,8-Tetrahydrofolate → CO2 + 5,10-Methylenetetrahydrofolate + Nicotinamide adenine dinucleotide - reduced + Ammonium | cytosol | 2.1.2.10 | WP_036344966.1 | -
MTHFD: Methylenetetrahydrofolate dehydrogenase (NADP) | 5,10-Methylenetetrahydrofolate + Nicotinamide adenine dinucleotide phosphate ⇌ 5,10-Methenyltetrahydrofolate + Nicotinamide adenine dinucleotide phosphate - reduced | cytosol | 1.5.1.5 | WP_036346073.1 | -
THFAT: Tetrahydrofolate aminomethyltransferase | H2O + 5,10-Methenyltetrahydrofolate → 5-Formyltetrahydrofolate + H+ | cytosol | 2.1.2.10 | WP_036343666.1 | -
FTHFCL: 5 formethyltetrahydrofolate cyclo ligase | 5-Formyltetrahydrofolate + ATP → ADP + 5,10-Methenyltetrahydrofolate + Phosphate | cytosol | 6.3.3.2 | WP_081845031.1 | -
MTHFD2i: Methylenetetrahydrofolate dehydrogenase  NAD | 5,10-Methylenetetrahydrofolate + Nicotinamide adenine dinucleotide → 5,10-Methenyltetrahydrofolate + Nicotinamide adenine dinucleotide - reduced | cytosol | 1.5.1.15 | WP_036345140.1 or WP_036346073.1 | -
MTHFR3: 5 10 methylenetetrahydrofolatereductase  NADPH | 2 H+ + 5,10-Methylenetetrahydrofolate + Nicotinamide adenine dinucleotide phosphate - reduced → 5-Methyltetrahydrofolate + Nicotinamide adenine dinucleotide phosphate | cytosol | 1.5.1.20 | WP_036345167.1 | -